Siroheme biosynthesis in Taphrina deformans PYCC 5710

Class: Porphyrin-containing compound metabolism. Proteins placed by automatic annotation (unreviewed entries).

Sub-pathway: sirohydrochlorin from precorrin-2
Step 1 of 1: precorrin-2 dehydrogenase (EC 1.3.1.76). Genes: TAPDE_000156 (R4XBC1)
  precorrin-2 + NAD(+) = sirohydrochlorin + NADH + 2 H(+) [RHEA:15613]
